Pathway: Glycerolipid metabolism - Actinobacillus pleuropneumoniae L20 (serotype 5b)
KEGG pathway apl00561
Organism: Actinobacillus pleuropneumoniae L20 (serotype 5b) (Prokaryotes > Bacteria > other Gammaproteobacteria > Actinobacillus)
Derived from the reference map by orthology, which does not show that the pathway is active here.
Class: Metabolism > Lipid metabolism

Reactions
- sn-Glycerol 3-phosphate => 1-Acyl-sn-glycerol 3-phosphate. sn-Glycerol 3-phosphate + Acyl-CoA <=> 1-Acyl-sn-glycerol 3-phosphate + CoA (R00851, EC 2.3.1.15). Catalysed by glycerol-3-phosphate O-acyltransferase: plsB (APL_1107).
- 1-Acyl-sn-glycerol 3-phosphate => Phosphatidate. Phosphatidate + CoA <=> 1-Acyl-sn-glycerol 3-phosphate + Acyl-CoA (R02241, EC 2.3.1.51). Catalysed by 1-acyl-sn-glycerol-3-phosphate acyltransferase: plsC (APL_1488).
- Glycerol => sn-Glycerol 3-phosphate. ATP + Glycerol <=> ADP + sn-Glycerol 3-phosphate (R00847, EC 2.7.1.30). Catalysed by glycerol kinase: glpK (APL_0375).
- Acyl phosphate + sn-Glycerol 3-phosphate => 1-Acyl-sn-glycerol 3-phosphate. Acyl phosphate + sn-Glycerol 3-phosphate <=> 1-Acyl-sn-glycerol 3-phosphate + Orthophosphate (R12241, EC 2.3.1.275). Catalysed by acyl phosphate:glycerol-3-phosphate acyltransferase: APL_1341.
- 1,2-Diacyl-sn-glycerol => Phosphatidate. ATP + 1,2-Diacyl-sn-glycerol <=> ADP + Phosphatidate (R02240, EC 2.7.1.107). Catalysed by diacylglycerol kinase (ATP): dgkA (APL_0768).
- Glycerone => Glycerone phosphate. Phosphoenolpyruvate + Glycerone <=> Pyruvate + Glycerone phosphate (R01012, EC 2.7.1.121). Catalysed by phosphoenolpyruvate---glycerone phosphotransferase subunit DhaK: dhaK (APL_0083); phosphoenolpyruvate---glycerone phosphotransferase subunit DhaL: dhaL (APL_0082); phosphoenolpyruvate---glycerone phosphotransferase subunit DhaM: dhaM (APL_0081).
- D-Glyceraldehyde <=> D-Glycerate. D-Glyceraldehyde + NAD+ + H2O <=> D-Glycerate + NADH + H+ (R01752, EC 1.2.1.3). Catalysed by aldehyde dehydrogenase (NAD+): aldA (APL_2011).
- D-Glycerate => 2-Phospho-D-glycerate. D-Glycerate + ATP <=> 2-Phospho-D-glycerate + ADP (R08572, EC 2.7.1.165). Catalysed by glycerate 2-kinase: glxK (APL_0142).
- Acyl-[acyl-carrier protein] => Acyl phosphate. Acyl-[acyl-carrier protein] + Orthophosphate <=> Acyl phosphate + Acyl-carrier protein (R12240, EC 2.3.1.274). Catalysed by phosphate acyltransferase: plsX (APL_1385).
